Galactose metabolism in Rhodonellum psychrophilum GCM71 = DSM 17998

Class: Carbohydrate metabolism. Proteins placed by automatic annotation (unreviewed entries).

Member: UDP-glucose 4-epimerase (EC 5.1.3.2). Genes: P872_15855 (U5C5P3)
  UDP-alpha-D-glucose = UDP-alpha-D-galactose [RHEA:22168]
